One subsystem of Path2Models BMID000000142267, a genome-scale metabolic model of Modestobacter marinus: 15 reactions and 17 genes.
The model assigns no subsystems; reactions are grouped by the KEGG pathway of their KEGG reaction, so a group may be only a fragment of its pathway. Arrows are two-way because the pipeline did not curate directions.

1. D-fructose-1,6-bisphosphate D-glyceraldehyde-3-phosphate-lyase (glycerone-phosphate-forming), EC 4.1.2.13
   D-fructofuranose 1,6-bisphosphate(4-) <=> D-glyceraldehyde 3-phosphate + glycerone phosphate  (intracellular)
   Genes: MODMU_5150
   KEGG R01068, R01070

2. D-glyceraldehyde-3-phosphate aldose-ketose-isomerase, EC 5.3.1.1
   glycerone phosphate <=> D-glyceraldehyde 3-phosphate  (intracellular)
   Genes: MODMU_3627
   KEGG R01015

3. D-Fructose 1-phosphate D-glyceraldehyde-3-phosphate-lyase, EC 4.1.2.13
   D-glyceraldehyde + glycerone phosphate <=> D-fructofuranose 1-phosphate(2-)  (intracellular)
   Genes: MODMU_5150
   KEGG R02568

4. Protein-N(pai)-phosphohistidine:sugar N(pai)-phosphotransferase, EC 2.7.1.69
   2 H(+) + Protein histidine + D-fructofuranose 1-phosphate(2-) <=> beta-D-fructofuranose + Protein N(pi)-phospho-L-histidine  (intracellular)
   Genes: MODMU_5233
   KEGG R03232

5. Protein-N(pai)-phosphohistidine:sugar N(pai)-phosphotransferase, EC 2.7.1.69
   2 H(+) + Protein histidine + D-sorbitol-6-phosphate <=> D-mannitol + Protein N(pi)-phospho-L-histidine  (intracellular)
   Genes: MODMU_5314
   KEGG R02704

6. alpha-D-Glucose aldose-ketose-isomerase, EC 5.3.1.5
   alpha-D-glucose <=> beta-D-fructofuranose  (intracellular)
   Genes: MODMU_3150
   KEGG R00878

7. ATP:D-fructose 6-phosphotransferase, EC 2.7.1.1, 2.7.1.4
   H(+) + ADP + beta-D-fructofuranose 6-phosphate(2-) <=> beta-D-fructofuranose + ATP  (intracellular)
   Genes: MODMU_2210 or MODMU_2473
   KEGG R00760, R00867

8. ATP:D-fructose 1-phosphotransferase, EC 2.7.1.3
   H(+) + ADP + D-fructofuranose 1-phosphate(2-) <=> beta-D-fructofuranose + ATP  (intracellular)
   Genes: MODMU_5233
   KEGG R00866

9. ATP:D-fructose-1-phosphate 6-phosphotransferase, EC 2.7.1.56
   H(+) + D-fructofuranose 1,6-bisphosphate(4-) + ADP <=> ATP + D-fructofuranose 1-phosphate(2-)  (intracellular)
   Genes: MODMU_5232
   KEGG R02071

10. ATP:D-fructose-6-phosphate 1-phosphotransferase, EC 2.7.1.11
   H(+) + D-fructofuranose 1,6-bisphosphate(4-) + ADP <=> ATP + beta-D-fructofuranose 6-phosphate(2-)  (intracellular)
   Genes: MODMU_0037 or MODMU_3509 or MODMU_1056
   KEGG R00756, R04779

11. D-Fructose-1,6-bisphosphate 1-phosphohydrolase, EC 3.1.3.11
   H2O + D-fructofuranose 1,6-bisphosphate(4-) <=> beta-D-fructofuranose 6-phosphate(2-) + phosphate  (intracellular)
   Genes: MODMU_1056 or MODMU_0037 or MODMU_3509
   KEGG R00762, R04780

12. D-mannose-6-phosphate aldose-ketose-isomerase, EC 5.3.1.8
   beta-D-fructofuranose 6-phosphate(2-) <=> D-mannopyranose 6-phosphate(2-)  (intracellular)
   Genes: MODMU_1461 or MODMU_4690
   KEGG R00772, R01819

13. D-mannose 6-phosphate 1,6-phosphomutase, EC 5.4.2.8
   alpha-D-mannose 1-phosphate(2-) <=> D-mannopyranose 6-phosphate(2-)  (intracellular)
   Genes: MODMU_4695 or MODMU_4787
   KEGG R01818

14. diphosphate:D-fructose-6-phosphate 1-phosphotransferase, EC 2.7.1.90
   H(+) + D-fructofuranose 1,6-bisphosphate(4-) + phosphate <=> diphosphate(3-) + beta-D-fructofuranose 6-phosphate(2-)  (intracellular)
   Genes: MODMU_0037 or MODMU_1056 or MODMU_3509
   KEGG R00764, R02073

15. ATP:L-rhamnulose 1-phosphotransferase, EC 2.7.1.5
   H(+) + L-rhamnulose 1-phosphate(2-) + ADP <=> L-rhamnulose + ATP  (intracellular)
   Genes: MODMU_5473 or MODMU_5483
   KEGG R03014

Genes: MODMU_5150, MODMU_3627, MODMU_0037, MODMU_3509, MODMU_1056, MODMU_5233, MODMU_3150, MODMU_5314, MODMU_2210, MODMU_2473, MODMU_1461, MODMU_4690, MODMU_4695, MODMU_4787, MODMU_5232, MODMU_5473, MODMU_5483

Subsystem: Fructose and mannose metabolism